# External stimuli response > temperature > cold response

Organism: Tarenaya hassleriana
Source: MapMan bin assignment (PLAZA 5.0)

External stimuli response > temperature > cold response > cold sensor (COLD1) (1):
THA.LOC104805716

External stimuli response > temperature > cold response > cold-responsive mRNA chaperone (CSD) (7):
- THA.LOC104804265
- THA.LOC104824772
- THA.LOC104804094
- THA.LOC104820188
- THA.LOC104813648
- THA.LOC104807499
- THA.LOC104807821

External stimuli response > temperature > cold response > cold-responsive protein kinase (CRPK) (2):
- THA.LOC104812348
- THA.LOC104813620

External stimuli response > temperature > cold response > ICE-CBF cold acclimation transcriptional cascade (5):
THA.LOC104811482 THA.LOC104811560 THA.LOC104824000 THA.LOC104798736 THA.LOC104805958

Identifier: 26.4.3
Parent bin: External stimuli response > temperature
Child terms with annotated genes: External stimuli response > temperature > cold response > cold sensor (COLD1) (1); External stimuli response > temperature > cold response > cold-responsive mRNA chaperone (CSD) (7); External stimuli response > temperature > cold response > cold-responsive protein kinase (CRPK) (2); External stimuli response > temperature > cold response > ICE-CBF cold acclimation transcriptional cascade (5)
